superpathway of geranylgeranyl diphosphate biosynthesis II (via MEP)

Organism: Oryza rufipogon
Source: OrufipogonCyc enzyme list, placed on PMN pathways by enzyme name (computationally predicted pathway/genome database)

Identifier: PWY-5121
Synonyms: GGPP biosynthesis II (plastidic)
Pathway class: Diterpenoid Biosynthesis; Geranylgeranyl Diphosphate Biosynthesis
Sub-pathways: geranylgeranyl diphosphate biosynthesis; trans, trans-farnesyl diphosphate biosynthesis; methylerythritol phosphate pathway I
Evidence in the reference record: computational

Summary (from the reference record of this pathway):
Geranylgeranyl diphosphate (also known as geranylgeranyl pyrophosphate, or GGPP) is a crucial compound involved in the biosynthesis of a number of classes of metabolites and geranylgeranyl diphosphate is also used in posttranslational modifications of proteins (geranylgeranylation) which is important for membrane adhesion as well as the function of some proteins [PMID 11500541, 16183844]. In Arabidopsis, GGPP can be made in the cytosol, via mevalonate (shown in superpathway of geranylgeranyldiphosphate biosynthesis I (via mevalonate)) or in the plastid, via MEP, (depicted in this pathway). The GGPP made in these different locations has different fates. In plants, cytosolic GGPP is mainly used in the geranylgeranylation of proteins [PMID 12427975]. The GGPP synthesized in the plastids is an intermediate in the biosynthesis of essentail compounds such as chlorophylls, carotenoids, tocopherols, plastoquinones, and gibberellins [PMID 12427975], as well as a variety of secondary metabolites. GGPP may be synthesized from (2E,6E)-farnesyl diphosphate either by dedicated enzymes, such as the farnesyltranstransferase of Saccharomyces cerevisiae S288C, or by the action of polyprenyl transferases such as the solanesyl diphosphate synthase from Rhodobacter capsulatus or octaprenyl diphosphate synthase from Escherichia coli K12. It should be noted that the building blocks for (2E,6E)-farnesyl diphosphate are synthesized in different organisms by different pathways. While most eukaryotes and some bacteria use the mevalonate pathway I, most bacteria, as well as green algae utilize the methylerythritol phosphate pathway I (as described in the two superpathways superpathway of geranylgeranyldiphosphate biosynthesis I (via mevalonate) and superpathway of geranylgeranyl diphosphate biosynthesis II (via MEP)).

Steps:
[trans, trans-farnesyl diphosphate biosynthesis]
1. prenyl diphosphate <=> 3-methylbut-3-en-1-yl diphosphate (EC 5.3.3.2; IPPISOM-RXN)
   enzyme: isopentenyl-diphosphate Delta-isomerase, encoded by ORUFI02G37130, ORUFI07G18500, ORUFI05G17670
2. prenyl diphosphate + 3-methylbut-3-en-1-yl diphosphate => geranyl diphosphate + diphosphate (EC 2.5.1.1; GPPSYN-RXN)
   enzyme: geranyl diphosphate synthase, encoded by ORUFI07G20790
3. geranyl diphosphate + 3-methylbut-3-en-1-yl diphosphate => (2E,6E)-farnesyl diphosphate + diphosphate (EC 2.5.1.10; FPPSYN-RXN)
   enzyme: farnesyl diphosphate synthase, encoded by ORUFI04G29660, ORUFI04G29680, ORUFI07G20790, ORUFI01G30970, ORUFI05G26130
   follows step 1
[geranylgeranyl diphosphate biosynthesis]
4. (2E,6E)-farnesyl diphosphate + 3-methylbut-3-en-1-yl diphosphate => geranylgeranyl diphosphate + diphosphate (EC 2.5.1.29; FARNESYLTRANSTRANSFERASE-RXN)
   enzyme: geranylgeranyl diphosphate synthase, encoded by ORUFI01G10180, ORUFI07G20790, ORUFI01G30970, ORUFI05G08850, ORUFI05G26130
[methylerythritol phosphate pathway I]
5. H+ + pyruvate + D-glyceraldehyde 3-phosphate => 1-deoxy-D-xylulose 5-phosphate + CO2 (EC 2.2.1.7; DXS-RXN)
   enzyme: 1-deoxy-D-xylulose-5-phosphate synthase, encoded by ORUFI07G05750, ORUFI05G17360, ORUFI07G26350, ORUFI06G02780
6. 1-deoxy-D-xylulose 5-phosphate + NADPH + H+ => 2-C-methyl-D-erythritol 4-phosphate + NADP+ (EC 1.1.1.267; DXPREDISOM-RXN)
   enzyme: 1-deoxy-D-xylulose 5-phosphate reductoisomerase, encoded by ORUFI01G00480, ORUFI07G05750
7. H+ + 2-C-methyl-D-erythritol 4-phosphate + CTP => 4-(cytidine 5'-diphospho)-2-C-methyl-D-erythritol + diphosphate (EC 2.7.7.60; 2.7.7.60-RXN)
   enzyme: 2-C-methyl-D-erythritol 4-phosphate cytidylyltransferase, encoded by ORUFI01G43160
8. 4-(cytidine 5'-diphospho)-2-C-methyl-D-erythritol + ATP => H+ + 2-phospho-4-(cytidine 5'-diphospho)-2-C-methyl-D-erythritol + ADP (EC 2.7.1.148; 2.7.1.148-RXN)
   enzyme: 4-(cytidine 5'-diphospho)-2-C-methyl-D-erythritol kinase, encoded by ORUFI01G37490
9. 2-phospho-4-(cytidine 5'-diphospho)-2-C-methyl-D-erythritol => 2-C-methyl-D-erythritol-2,4-cyclodiphosphate + CMP (EC 4.6.1.12; RXN0-302)
   enzyme: 2-C-methyl-D-erythritol 2,4-cyclodiphosphate synthase, encoded by ORUFI02G29420
10. 2-C-methyl-D-erythritol-2,4-cyclodiphosphate + a reduced flavodoxin => (E)-4-hydroxy-3-methylbut-2-en-1-yl diphosphate + an oxidized flavodoxin + H2O + H+ (EC 1.17.7.3; RXN-15878)
   no enzyme is linked to this step in the database
11. (E)-4-hydroxy-3-methylbut-2-en-1-yl diphosphate + 2 reduced ferredoxin [iron-sulfur] cluster + 2 H+ => 3-methylbut-3-en-1-yl diphosphate + 2 oxidized ferredoxin [iron-sulfur] cluster + H2O (EC 1.17.7.4; ISPH2-RXN)
   enzyme: isopentenyl-diphosphate:NAD(P)+ oxidoreductase, encoded by ORUFI03G34390, ORUFI03G34400
12. (E)-4-hydroxy-3-methylbut-2-en-1-yl diphosphate + 2 reduced ferredoxin [iron-sulfur] cluster + 2 H+ => prenyl diphosphate + 2 oxidized ferredoxin [iron-sulfur] cluster + H2O (EC 1.17.7.4; RXN0-884)
   enzyme: dimethylallyl-diphosphate:NAD(P)+ oxidoreductase, encoded by ORUFI03G34390, ORUFI03G34400
   follows step 10

Genes (20): ORUFI02G37130, ORUFI07G18500, ORUFI05G17670, ORUFI07G20790, ORUFI04G29660, ORUFI04G29680, ORUFI01G30970, ORUFI05G26130, ORUFI01G10180, ORUFI05G08850, ORUFI07G05750, ORUFI05G17360, ORUFI07G26350, ORUFI06G02780, ORUFI01G00480, ORUFI01G43160, ORUFI01G37490, ORUFI02G29420, ORUFI03G34390, ORUFI03G34400
